MapMan bin: Cell cycle organisation > cell cycle control > cyclin-dependent regulation > cyclin activities > cyclin (CYCT)
Species: Salvia bowleyana
Database: MapMan bin assignment (PLAZA 5.0)
Identifier: 13.1.1.1.9
Parent bin: Cell cycle organisation > cell cycle control > cyclin-dependent regulation > cyclin activities

Genes assigned to this bin (4):
- SalBow5G5210
- SalBow2G3137
- SalBow2G0155
- SalBow5G1649
